One subsystem of 2786956.3 (emmamglass/ProbioticsAndWomensHealth), a genome-scale metabolic model of Phocaeicola faecalis: 3 reactions and 3 genes.
The model file names no subsystems; reactions are grouped by the subsystem or pathway that their identifiers have in BiGG, VMH, KEGG or MetaCyc, so a group may be only a fragment of its pathway.
The model names genes by KEGG entries, such as slq:M495_16775. These are probably homologs, not this organism's own genes.

1. 4-Hydroxy-4-Methyl-2-Oxoglutarate Pyruvate-Lyase (Pyruvate-Forming), EC 4.1.3.17
   Parapyruvate <-> 2 Pyruvate  (cytosol)
   Genes: slq:M495_16775

2. 4-Carboxy-4-Hydroxy-2-Oxoadipate Oxaloacetate-Lyase (Pyruvate-Forming), EC 4.1.3.17
   4-Carboxy-4-hydroxy-2-oxoadipate <-> Pyruvate + Oxaloacetate  (cytosol)
   Genes: slq:M495_16775

3. 4-Carboxymuconolactone carboxy-lyase, EC 4.1.1.44
   4-Carboxymuconolactone + H+ -> 3-oxoadipate-enol-lactone + CO2  (cytosol)
   Genes: vbc:C5Q97_18630 or bun:Bun01g_24930

Subsystem: Benzoate degradation